2763028.3 (emmamglass/ProbioticsAndWomensHealth): Galactose metabolism
Organism: Blautia intestinalis
22 reactions and 23 genes.
The model file names no subsystems; reactions are grouped by the subsystem or pathway that their identifiers have in BiGG, VMH, KEGG or MetaCyc, so a group may be only a fragment of its pathway.
Gene identifiers with a prefix, such as bhan:CGC63_02500, appear to be sequence matches in KEGG and can belong to other species.

reaction | equation | compartment | EC | gene rule | PMID
rxn34772_c: Galactosylglycerol Galactohydrolase | Galactosylglycerol + H2O <=> Glycerol + Galactose | cytosol | 3.2.1.22 | bhan:CGC63_02500 or rob:CK5_15310 | -
rxn34778_c: Manninotriose Galactohydrolase | Manninotriose + H2O <=> Galactose + Melibiose | cytosol | 3.2.1.22 | bhan:CGC63_02500 or rob:CK5_15310 | -
rxn34777_c: Melibiitol Galactohydrolase | Melibiitol + H2O <=> Sorbitol + Galactose | cytosol | 3.2.1.22 | bhan:CGC63_02500 or rob:CK5_15310 | -
rxn34769_c: Epimelibiose Galactohydrolase | Epimelibiose + H2O <=> D-Mannose + Galactose | cytosol | 3.2.1.22 | bhan:CGC63_02500 or rob:CK5_15310 | -
rxn34779_c: 3-O-Alpha-D-Galactosyl-1D-Myo-Inositol Galactohydrolase | Galactinol + H2O <=> L-Inositol + Galactose | cytosol | 3.2.1.22 | bhan:CGC63_02500 or rob:CK5_15310 | -
rxn34770_c: ATP:D-galactose 1-phosphotransferase | ATP + Galactose <=> D-Galactose 1-phosphate + ADP + H+ | cytosol | 2.7.1.6 | rob:CK5_12960 | -
rxn00701_c: UDPglucose:alpha-D-galactose-1-phosphate uridylyltransferase | UDP-glucose + D-Galactose 1-phosphate <=> UDP-galactose + Glucose-1-phosphate | cytosol | 2.7.7.12 | rob:CK5_02260 | -
rxn00358_c: UDP-D-galactopyranose furanomutase | UDP-galactose <=> UDP-D-galacto-1,4-furanose | cytosol | 5.4.99.9 | rob:CK5_30280 | -
rxn38829_c: 4-epimerase | UDP-glucose <=> UDP-galactose | cytosol | 5.1.3.2 | rob:CK5_34680 | -
rxn15139_c: Melibiose Galactohydrolase | H2O + Melibiose <=> alpha-D-Galactose + ALPHA-D-GLUCOSE | cytosol | 3.2.1.22 | bhan:CGC63_02500 or rob:CK5_15310 | -
rxn38342_c: R06070 | Melitose + H2O <=> Sucrose + alpha-D-Galactose | cytosol | 3.2.1.-, 3.2.1.22 | bhan:CGC63_02500 or rob:CK5_15310 | -
rxn33488_c: Sucrose Alpha-Glucohydrolase | H2O + Sucrose <=> D-Fructose + ALPHA-D-GLUCOSE | cytosol | 3.2.1.10, 3.2.1.20, 3.2.1.26 | rob:CK5_18160 or cbe:Cbei_0735 or rob:CK5_14090 or rob:CK5_14100 or rob:CK5_14400 | -
rxn33560_c: Stachyose Fructohydrolase | H2O + Stachyose <=> D-Fructose + Manninotriose | cytosol | 3.2.1.26 | rob:CK5_18160 | -
rxn31954_c: Raffinose Fructohydrolase | H2O + Melitose <=> D-Fructose + Melibiose | cytosol | 3.2.1.26 | rob:CK5_18160 | -
rxn35560_c: Lactose galactohydrolase | beta-Lactose + H2O <=> beta D-Galactose + ALPHA-D-GLUCOSE | cytosol | 3.2.1.108 | pgm:PGRAT_12305 or rob:CK5_11300 or rob:CK5_36690 or vbh:CMV30_05015 | -
rxn38341_c: R03634 | Stachyose + H2O <=> Melitose + alpha-D-Galactose | cytosol | 3.2.1.22 | bhan:CGC63_02500 or rob:CK5_15310 | -
rxn33087_c: ATP:D-tagatose-6-phosphate 1-phosphotransferase | D-Tagatose 6-phosphate + ATP <=> ADP + H+ + D-Tagatose 1,6-biphosphate | cytosol | 2.7.1.11, 2.7.1.144, 2.7.1.56 | rob:CK5_02560 or rob:CK5_35030 or rob:CK5_18620 or rob:CK5_25190 or rob:CK5_22030 | -
rxn00787_c: D-Tagatose 1,6-Bisphosphate D-Glyceraldehyde-3-Phosphate-Lyase (Glycerone-Phosphate-Forming) | D-Tagatose 1,6-biphosphate <=> Glycerone-phosphate + Glyceraldehyde3-phosphate | cytosol | 4.1.2.40 | sus:Acid_1436 or rob:CK5_18580 | -
rxn32803_c: CTP:D-Tagatose 6-phosphate 1-phosphotransferase | CTP + D-Tagatose 6-phosphate <=> H+ + CDP + D-Tagatose 1,6-biphosphate | cytosol | 2.7.1.11 | rob:CK5_35030 | -
rxn32571_c: ITP:D-Tagatose 6-phosphate 1-phosphotransferase | ITP + D-Tagatose 6-phosphate <=> H+ + IDP + D-Tagatose 1,6-biphosphate | cytosol | 2.7.1.11 | rob:CK5_35030 | -
rxn32492_c: UTP:D-Tagatose 6-phosphate 1-phosphotransferase | UTP + D-Tagatose 6-phosphate <=> UDP + H+ + D-Tagatose 1,6-biphosphate | cytosol | 2.7.1.11 | rob:CK5_35030 | -
rxn06934_c: Protein-N(pai)-phosphohistidine:sugar N(pai)-phosphotransferase | Dulcose + Protein N-pros-phosphohistidine <=> Galactitol 1-phosphate + Protein histidine | cytosol | 2.7.1.69 | rob:CK5_19470 | -